XMP biosynthesis via de novo pathway in Smittium simulii

Class: Purine metabolism. Proteins placed by automatic annotation (unreviewed entries).

Sub-pathway: XMP from IMP
Step 1 of 1: IMP dehydrogenase (EC 1.1.1.205). Genes: BB561_001597 (A0A2T9YU01)
  IMP + NAD(+) + H2O = XMP + NADH + H(+) [RHEA:11708]
